AC118772.1
Organism: Rattus norvegicus (translated from human by orthology)
Identifier: A0A096MK07

Regulation collected from pathway and interaction resources:
1. Foxp3 regulates transcription of AC118772.1 [HTRIdb; PMID 20554955]